Organism: Rattus norvegicus (translated from human by orthology)
Evidence: text mining, prediction, high-throughput screens or automatic expansion of pathway diagrams; not curated as such by hand

Text-mined or predicted regulation:
Transcription factors without a cited paper, each regulates transcription of [this gene product]: A0A8I5ZMQ8 [ARACNe-GTEx, PAZAR, DoRothEA confidence D]; Atf3, Nfe2, Usf2 [ENCODE-proximal]; E2f4, Fos, Foxa1, Hnf4a, Mitf, Runx1, Tfap2c [PAZAR, DoRothEA confidence D]; Ets1 [HOCOMOCO, PAZAR, DoRothEA confidence C]

Target: Retreg2
Identifier: Q3MHU5
Protein name: Reticulophagy regulator 2